Organism: Triticum turgidum
Source: MapMan bin assignment (PLAZA 5.0)

Genes assigned to this bin (4):
TRITD2Av1G276190, TRITD2Bv1G240180, TRITD6Av1G051760, TRITD6Bv1G063920

MapMan bin: Protein homeostasis > ubiquitin-proteasome system > ubiquitin-fold protein conjugation > ubiquitin conjugation (ubiquitylation) > ubiquitin-ligase E3 activities > RING-domain E3 ligase activities > RING-H2-class ligase activities > ubiquitin protein ligase (BRIZ)
Identifier: 19.2.2.1.4.3.3.4
Parent bin: Protein homeostasis > ubiquitin-proteasome system > ubiquitin-fold protein conjugation > ubiquitin conjugation (ubiquitylation) > ubiquitin-ligase E3 activities > RING-domain E3 ligase activities > RING-H2-class ligase activities
